Nucleotide interconversion in Helicobacter pylori 26695
Subsystem of AGORA2 Helicobacter pylori 26695, a genome-scale metabolic model of Helicobacter pylori 26695, version 2.01. It holds 48 reactions and 19 genes.
Reactions are grouped by the subsystem they have in other AGORA2 strains.

- 2,3-cyclic UMP(1-) + H2O → 3-UMP(2-) + H+ in the cytoplasm. 2,3-Cyclic UMP 3-nucleotidohydrolase (EC 3.1.4.16), encoded by 85962.8.peg.110. MetaNetX MNXR34.
- 2,3-Cyclic CMP + H2O → 3-cmp + H+ in the cytoplasm. 2,3-Cyclic CMP 3-nucleotidohydrolase (EC 3.1.4.16), encoded by 85962.8.peg.110. MetaNetX MNXR35.
- 2,3-Cyclic AMP + H2O → 3-AMP(2-) + H+ in the cytoplasm. 2,3-Cyclic AMP 3-nucleotidohydrolase (EC 3.1.4.16), encoded by 85962.8.peg.110. MetaNetX MNXR36.
- 2,3-Cyclic GMP + H2O → 3-GMP + H+ in the cytoplasm. 2,3-Cyclic GMP 3-nucleotidohydrolase (EC 3.1.4.16), encoded by 85962.8.peg.110. MetaNetX MNXR37.
- AMP + ATP ⇌ 2 ADP in the cytoplasm. Adenylate Kinase (EC 2.7.4.3), encoded by 85962.8.646_17.peg. Rhea 12976; KEGG R00127; MetaNetX MNXR95450.
- AMP + triphosphate(5-) ⇌ ADP + Diphosphate in the cytoplasm. adenylate kinase (Inorganic triphosphate) (EC 2.7.4.3), encoded by 85962.8.peg.646. MetaNetX MNXR480.
- AMP + GTP ⇌ ADP + GDP in the cytoplasm. Adentylate Kinase (GTP) (EC 2.7.4.10, 2.7.4.4), encoded by 85962.8.646_17.peg. MetaNetX MNXR95452.
- H2O + adenosine 3,5-bismonophosphate(4-) → AMP + phosphate in the cytoplasm. 3, 5-Bisphosphate Nucleotidase (EC 3.1.3.7, 3.1.3.97), no gene assigned. Rhea 10043; KEGG R00188; MetaNetX MNXR96321.
- ATP + dGMP ⇌ ADP + dGDP in the cytoplasm. Deoxyguanylate Kinase (dGMP:ATP) (EC 2.7.4.12, 2.7.4.13, 2.7.4.8), encoded by 85962.8.peg.334. Rhea 12700; KEGG R02090; MetaNetX MNXR97320.
- AMP + dGTP ⇌ ADP + dGDP in the cytoplasm. adenylate kinase (dGTP), encoded by 85962.8.646_17.peg.
- ATP + dGDP ⇌ ADP + dGTP in the cytoplasm. Nucleoside-Diphosphate Kinase (ATP:dGDP) (EC 2.7.4.6), encoded by 85962.8.peg.208. Rhea 27693; KEGG R01857; MetaNetX MNXR96118.
- Deoxyuridine + phosphate ⇌ 2-Deoxy-D-ribose 1-phosphate + uracil in the cytoplasm. Deoxyuridine Phosphorylase (EC 2.4.2.1, 2.4.2.2, 2.4.2.3, 2.4.2.4), encoded by 85962.8.peg.1233. Rhea 22827; KEGG R02484; MetaNetX MNXR97818.
- ATP + GDP ⇌ ADP + GTP in the cytoplasm. Nucleoside-Diphosphate Kinase (ATP:GDP) (EC 2.7.4.6), encoded by 85962.8.peg.208. Rhea 27689; KEGG R00330; MetaNetX MNXR96119.
- ATP + UDP ⇌ ADP + UTP in the cytoplasm. Nucleoside-Diphosphate Kinase (ATP:UDP) (EC 2.7.4.6), encoded by 85962.8.208_16.peg. Rhea 25101; KEGG R00156; MetaNetX MNXR101935.
- ATP + Ammonium + UTP → ADP + CTP + 2 H+ + phosphate in the cytoplasm. CTP Synthase (NH3) (EC 6.3.4.2), encoded by 85962.8.peg.362. Rhea 16600; KEGG R00571; MetaNetX MNXR96944.
- AMP + CTP ⇌ ADP + CDP in the cytoplasm. adenylate kinase (CTP), encoded by 85962.8.646_17.peg.
- ATP + CDP ⇌ ADP + CTP in the cytoplasm. Nucleoside-Diphosphate Kinase (ATP:CDP) (EC 2.7.4.6), encoded by 85962.8.peg.208. Rhea 25240; KEGG R00570; MetaNetX MNXR101936.
- CTP + H2O + H+ → Ammonium + UTP in the cytoplasm. dCTP deaminase (EC 3.5.4.13), encoded by 85962.8.peg.384. MetaNetX MNXR82167.
- AMP + UTP ⇌ ADP + UDP in the cytoplasm. Uridine triphosphate:AMP phosphotransferase (EC 2.7.4.10), encoded by 85962.8.646_17.peg. MetaNetX MNXR73615.
- CDP + Reduced thioredoxin → dCDP + H2O + Oxidized thioredoxin in the cytoplasm. Ribonucleoside-Diphosphate Reductase (CDP) (EC 1.17.4.1), encoded by 85962.8.peg.376 or 85962.8.peg.710. KEGG R02024; MetaNetX MNXR104064.
- AMP + dCTP ⇌ ADP + dCDP in the cytoplasm. adenylate kinase (dCTP), encoded by 85962.8.646_17.peg.
- ATP + dCDP ⇌ ADP + dCTP in the cytoplasm. Nucleoside-Diphosphate Kinase (ATP:dCDP) (EC 2.7.4.6), encoded by 85962.8.peg.208. Rhea 27681; KEGG R02326; MetaNetX MNXR101939.
- dCTP + H2O + H+ → dUTP + Ammonium in the cytoplasm. dCTP deaminase (EC 3.5.4.13), encoded by 85962.8.peg.384. Rhea 22683; KEGG R02325; MetaNetX MNXR97201.
- AMP + dUTP ⇌ ADP + dUDP in the cytoplasm. adenylate kinase (dUTP), encoded by 85962.8.646_17.peg.
- ATP + dUDP ⇌ ADP + dUTP in the cytoplasm. Nucleoside-Diphosphate Kinase (ATP:dUDP) (EC 2.7.4.6), encoded by 85962.8.peg.208. Rhea 28585; KEGG R02331; MetaNetX MNXR101938.
- ATP + dUMP ⇌ ADP + dUDP in the cytoplasm. ATP:dUMP Phosphotransferase (EC 3.2.1.18), encoded by 85962.8.peg.810. MetaNetX MNXR70065.
- ATP + IDP(3-) ⇌ ADP + ITP(3-) in the cytoplasm. Nucleoside-Diphosphate Kinase (ATP:IDP) (EC 2.7.4.6), encoded by 85962.8.peg.208. Rhea 30350; KEGG R00722; MetaNetX MNXR101941.
- H2O + Guanosine 3,5-bis(diphosphate) → GDP + Diphosphate in the cytoplasm. guanosine-3,5-bis(diphosphate) 3-diphosphatase (EC 3.1.7.2), encoded by 85962.8.peg.808. MetaNetX MNXR69771.
- Adenosine + phosphate ⇌ Adenine + alpha-D-Ribose 1-phosphate in the cytoplasm. Purine-Nucleoside Phosphorylase (Adenosine) (EC 2.4.2.1), encoded by 85962.8.peg.1233. Rhea 27645; KEGG R01561; MetaNetX MNXR103343.
- phosphate + xanthosine ⇌ alpha-D-Ribose 1-phosphate + Xanthine in the cytoplasm. Purine-Nucleoside Phosphorylase (Xanthosine) (EC 2.4.2.-, 2.4.2.1), encoded by 85962.8.peg.1233. Rhea 27641; KEGG R02297; MetaNetX MNXR103349.
- ADP + Reduced thioredoxin → dADP + H2O + Oxidized thioredoxin in the cytoplasm. Ribonucleoside-Diphosphate Reductase (ADP) (EC 1.17.4.1), encoded by 85962.8.peg.376 or 85962.8.peg.710. KEGG R02017; MetaNetX MNXR104060.
- AMP + dATP ⇌ ADP + dADP in the cytoplasm. adenylate kinase (dATP), encoded by 85962.8.646_17.peg.
- dATP + GMP ⇌ dADP + GDP in the cytoplasm. guanylate kinase (GMPdATP) (EC 2.7.4.8), encoded by 85962.8.peg.334. MetaNetX MNXR69139.
- ATP + dADP ⇌ ADP + dATP in the cytoplasm. Nucleoside-Diphosphate Kinase (ATP:dADP) (EC 2.7.4.6), encoded by 85962.8.peg.208. Rhea 27677; KEGG R01137; MetaNetX MNXR101940.
- ATP + dAMP(2-) ⇌ ADP + dADP in the cytoplasm. ATP:AMP Phosphotransferase Ec:2.7.4.11, encoded by 85962.8.peg.646. MetaNetX MNXR68634.
- GDP + Reduced thioredoxin → dGDP + H2O + Oxidized thioredoxin in the cytoplasm. Ribonucleoside-Diphosphate Reductase (GDP) (EC 1.17.4.1), encoded by 85962.8.peg.376 or 85962.8.peg.710. KEGG R02019; MetaNetX MNXR104062.
- Reduced thioredoxin + UDP → dUDP + H2O + Oxidized thioredoxin in the cytoplasm. Ribonucleoside-Diphosphate Reductase (UDP) (EC 1.17.4.1), encoded by 85962.8.peg.376 or 85962.8.peg.710. KEGG R02018; MetaNetX MNXR104066.
- ATP + H+ + sulfate → 5-adenylyl sulfate(2-) + Diphosphate in the cytoplasm. Sulfate Adenylyltransferase (EC 2.7.7.4), encoded by 85962.8.846_11.peg. KEGG R00529; MetaNetX MNXR104240.
- ATP + Thymidine → ADP + dTMP + H+ in the cytoplasm. Thymidine Kinase (ATP:Thymidine) (EC 2.7.1.145, 2.7.1.21), no gene assigned. KEGG R01567; MetaNetX MNXR104885.
- ATP + dTMP → ADP + dTDP in the cytoplasm. DTMP Kinase (EC 2.7.4.12, 2.7.4.13, 2.7.4.9), encoded by 85962.8.peg.1548. Rhea 13520; KEGG R02094; MetaNetX MNXR97804.
- AMP + dTTP ⇌ ADP + dTDP in the cytoplasm. adenylate kinase (dTTP), encoded by 85962.8.646_17.peg.
- ATP + dTDP ⇌ ADP + dTTP in the cytoplasm. Nucleoside-Diphosphate Kinase (ATP:dTDP) (EC 2.7.4.6), encoded by 85962.8.peg.208. Rhea 27685; KEGG R02093; MetaNetX MNXR101937.
- ATP + UMP ⇌ ADP + UDP in the cytoplasm. UMP Kinase (EC 2.7.4.14, 2.7.4.22, 2.7.4.4), encoded by 85962.8.peg.810. KEGG R00158; MetaNetX MNXR105118.
- L-aspartate + GTP + IMP → N6-(1,2-Dicarboxyethyl)-AMP + GDP + 2 H+ + phosphate in the cytoplasm. Adenylosuccinate Synthase (EC 6.3.4.4), encoded by 85962.8.266.peg. Rhea 15756; KEGG R01135; MetaNetX MNXR95495.
- ATP + GMP ⇌ ADP + GDP in the cytoplasm. Guanylate Kinase (GMP:ATP) (EC 2.7.4.8), encoded by 85962.8.peg.334. Rhea 20783; KEGG R00332; MetaNetX MNXR100144.
- GMP + 2 H+ + NADPH → IMP + NADP+ + Ammonium in the cytoplasm. GMP Reductase (EC 1.7.1.7), encoded by 85962.8.886.peg. Rhea 17188; KEGG R01134; MetaNetX MNXR100382.
- H2O + IMP + NAD+ → H+ + NADH + Xanthosine 5-phosphate in the cytoplasm. IMP Dehydrogenase (EC 1.1.1.205), encoded by 85962.8.424_19.peg. Rhea 11711; KEGG R01130; MetaNetX MNXR100830.
- ATP + L-glutamine + H2O + Xanthosine 5-phosphate → AMP + L-glutamate + GMP + 2 H+ + Diphosphate in the cytoplasm. GMP Synthase (EC 6.3.5.2), encoded by 85962.8.863_17.peg. Rhea 11683; KEGG R01231; MetaNetX MNXR100384.

Genes: 85962.8.peg.110, 85962.8.646_17.peg, 85962.8.peg.646, 85962.8.266.peg, 85962.8.peg.362, 85962.8.peg.384, 85962.8.peg.334, 85962.8.peg.1548, 85962.8.peg.1233, 85962.8.886.peg, 85962.8.863_17.peg, 85962.8.424_19.peg, 85962.8.peg.208, 85962.8.208_16.peg, 85962.8.peg.808, 85962.8.peg.376, 85962.8.peg.710, 85962.8.846_11.peg, 85962.8.peg.810